One subsystem of EMBL GEMs Geodermatophilus saharensis DSM 45423, a genome-scale metabolic model of Geodermatophilus saharensis DSM 45423: 52 reactions and 34 genes.
The model file names no subsystems; reactions are grouped by the subsystem or pathway that their identifiers have in BiGG, VMH, KEGG or MetaCyc, so a group may be only a fragment of its pathway.

1. Acyl-CoA dehydrogenase (butanoyl-CoA), EC 1.3.99.3
   Butanoyl-CoA + Flavin adenine dinucleotide oxidized <=> Crotonoyl-CoA + Flavin adenine dinucleotide reduced  (cytosol)
   Genes: WP_089401977.1 or WP_089402733.1 or WP_089404289.1 or WP_089404631.1 or WP_089404702.1 or WP_089405524.1 or WP_089406284.1

2. 3-hydroxyacyl-CoA dehydratase (3-hydroxybutanoyl-CoA), EC 4.2.1.55
   (S)-3-Hydroxybutanoyl-CoA <=> Crotonoyl-CoA + H2O  (cytosol)
   Genes: WP_089402439.1 or WP_089403726.1 or WP_089404112.1 or WP_089404703.1 or WP_089405643.1 or WP_089406190.1

3. Acyl-CoA dehydrogenase (hexanoyl-CoA), EC 1.3.99.3
   Flavin adenine dinucleotide oxidized + Hexanoyl-CoA (n-C6:0CoA) <=> Flavin adenine dinucleotide reduced + Trans-Hex-2-enoyl-CoA  (cytosol)
   Genes: WP_089401977.1 or WP_089402733.1 or WP_089404289.1 or WP_089404631.1 or WP_089404702.1 or WP_089405524.1 or WP_089406284.1

4. 3-hydroxyacyl-CoA dehydratase (3-hydroxyhexanoyl-CoA), EC 4.2.1.74
   (S)-3-Hydroxyhexanoyl-CoA <=> H2O + Trans-Hex-2-enoyl-CoA  (cytosol)
   Genes: WP_089402439.1 or WP_089403272.1 or WP_089403726.1 or WP_089404112.1 or WP_089404703.1 or WP_089405643.1 or WP_089406190.1

5. Acyl-CoA dehydrogenase (octanoyl-CoA), EC 1.3.99.3
   Flavin adenine dinucleotide oxidized + Octanoyl-CoA (n-C8:0CoA) <=> Flavin adenine dinucleotide reduced + Trans-Oct-2-enoyl-CoA  (cytosol)
   Genes: WP_089401977.1 or WP_089402733.1 or WP_089404289.1 or WP_089404631.1 or WP_089404702.1 or WP_089405524.1 or WP_089406284.1

6. 3-hydroxyacyl-CoA dehydratase (3-hydroxyoctanoyl-CoA), EC 4.2.1.74
   (S)-3-Hydroxyoctanoyl-CoA <=> H2O + Trans-Oct-2-enoyl-CoA  (cytosol)
   Genes: WP_089402439.1 or WP_089403272.1 or WP_089403726.1 or WP_089404112.1 or WP_089404703.1 or WP_089405643.1 or WP_089406190.1

7. Acyl-CoA dehydrogenase (dodecanoyl-CoA), EC 1.3.99.3
   Dodecanoyl-CoA (n-C12:0CoA) + Flavin adenine dinucleotide oxidized => Trans-Dodec-2-enoyl-CoA + Flavin adenine dinucleotide reduced  (cytosol)
   Genes: WP_089401977.1 or WP_089402733.1 or WP_089404289.1 or WP_089404631.1 or WP_089404702.1 or WP_089405524.1 or WP_089406284.1

8. 3-hydroxyacyl-CoA dehydratase (3-hydroxydodecanoyl-CoA), EC 4.2.1.74
   (S)-3-Hydroxydodecanoyl-CoA <=> Trans-Dodec-2-enoyl-CoA + H2O  (cytosol)
   Genes: WP_089402439.1 or WP_089403726.1 or WP_089404112.1 or WP_089404703.1 or WP_089405643.1 or WP_089406190.1

9. Acyl-CoA dehydrogenase (tetradecanoyl-CoA), EC 1.3.99.3
   Flavin adenine dinucleotide oxidized + Tetradecanoyl-CoA (n-C14:0CoA) <=> Flavin adenine dinucleotide reduced + Trans-Tetradec-2-enoyl-CoA  (cytosol)
   Genes: WP_089401977.1 or WP_089402733.1 or WP_089404289.1 or WP_089404631.1 or WP_089404702.1 or WP_089405524.1 or WP_089406284.1

10. 3-cis-2-trans-enoyl-CoA isomerase, EC 5.3.3.8
   Tetradecenoyl-CoA (n-C14:1CoA) <=> Trans-Tetradec-2-enoyl-CoA  (cytosol)
   Genes: WP_089402439.1 or WP_089403726.1 or WP_089404703.1 or WP_089405643.1 or WP_089405823.1 or WP_089406190.1

11. 3-hydroxyacyl-CoA dehydratase (3-hydroxytetradecanoyl-CoA), EC 4.2.1.74
   (S)-3-Hydroxytetradecanoyl-CoA <=> H2O + Trans-Tetradec-2-enoyl-CoA  (cytosol)
   Genes: WP_089402439.1 or WP_089403272.1 or WP_089403726.1 or WP_089404112.1 or WP_089404703.1 or WP_089405643.1 or WP_089406190.1

12. Acyl-CoA dehydrogenase (octadecanoyl-CoA)
   Flavin adenine dinucleotide oxidized + Stearoyl-CoA (n-C18:0CoA) <=> Flavin adenine dinucleotide reduced + Trans-Octadec-2-enoyl-CoA  (cytosol)
   Genes: WP_089401977.1 or WP_089402733.1 or WP_089404289.1 or WP_089404631.1 or WP_089404702.1 or WP_089405524.1 or WP_089406284.1

13. 3-cis-2-trans-enoyl-CoA isomerase, EC 5.3.3.8
   Octadecenoyl-CoA (n-C18:1CoA) <=> Trans-Octadec-2-enoyl-CoA  (cytosol)
   Genes: WP_089402439.1 or WP_089403726.1 or WP_089404703.1 or WP_089405643.1 or WP_089405823.1 or WP_089406190.1

14. 3-hydroxyacyl-CoA dehydratase (3-hydroxyoctadecanoyl-CoA), EC 4.2.1.134
   (S)-3-Hydroxyoctadecanoyl-CoA <=> H2O + Trans-Octadec-2-enoyl-CoA  (cytosol)
   Genes: WP_089402439.1 or WP_089403726.1 or WP_089404112.1 or WP_089404703.1 or WP_089405643.1 or WP_089406190.1

15. 3-cis-2-trans-enoyl-CoA isomerase, EC 5.3.3.8
   Hexadecenoyl-CoA (n-C16:1CoA) <=> Trans-Hexadec-2-enoyl-CoA  (cytosol)
   Genes: WP_089402439.1 or WP_089403726.1 or WP_089404703.1 or WP_089405643.1 or WP_089405823.1 or WP_089406190.1

16. Acyl-CoA dehydrogenase (hexadecanoyl-CoA), EC 1.3.99.3
   Flavin adenine dinucleotide oxidized + Palmitoyl-CoA (n-C16:0CoA) <=> Flavin adenine dinucleotide reduced + Trans-Hexadec-2-enoyl-CoA  (cytosol)
   Genes: WP_089401977.1 or WP_089402733.1 or WP_089404289.1 or WP_089404631.1 or WP_089404702.1 or WP_089405524.1 or WP_089406284.1

17. 3-hydroxyacyl-CoA dehydratase (3-hydroxyhexadecanoyl-CoA), EC 4.2.1.74
   (S)-3-Hydroxyhexadecanoyl-CoA <=> H2O + Trans-Hexadec-2-enoyl-CoA  (cytosol)
   Genes: WP_089402439.1 or WP_089403272.1 or WP_089403726.1 or WP_089404112.1 or WP_089404703.1 or WP_089405643.1 or WP_089406190.1

18. Acetyl-CoA C-acetyltransferase, EC 2.3.1.9
   2 Acetyl-CoA <=> Acetoacetyl-CoA + Coenzyme A  (cytosol)
   Genes: WP_089402426.1 or WP_089404111.1 or WP_089404301.1 or WP_089404453.1

19. 3-hydroxyacyl-CoA dehydrogenase (acetoacetyl-CoA), EC 1.1.1.35
   Acetoacetyl-CoA + H+ + Nicotinamide adenine dinucleotide - reduced <=> (S)-3-Hydroxybutanoyl-CoA + Nicotinamide adenine dinucleotide  (cytosol)
   Genes: WP_089402420.1 or WP_089404112.1 or WP_089406151.1

20. 3-hydroxyacyl-CoA dehydrogenase (acetoacetyl-CoA), EC 1.1.1.35
   (S)-3-Hydroxybutanoyl-CoA + Nicotinamide adenine dinucleotide => Acetoacetyl-CoA + H+ + Nicotinamide adenine dinucleotide - reduced  (cytosol)
   Genes: WP_089402636.1 or WP_089404112.1 or WP_089405823.1

21. 3-ketoacyl-CoA thiolase, EC 2.3.1.9
   Acetoacetyl-CoA + Coenzyme A => 2 Acetyl-CoA  (cytosol)
   Genes: WP_089404111.1 or WP_089404453.1

22. Acetyl-CoA C-acyltransferase (butanoyl-CoA) (r), EC 2.3.1.9
   Acetyl-CoA + Butanoyl-CoA <=> 3-Oxohexanoyl-CoA + Coenzyme A  (cytosol)
   Genes: WP_089404111.1 or WP_089404301.1 or WP_089404453.1

23. 3-hydroxyacyl-CoA dehydrogenase (3-oxohexanoyl-CoA), EC 1.1.1.35
   3-Oxohexanoyl-CoA + H+ + Nicotinamide adenine dinucleotide - reduced <=> (S)-3-Hydroxyhexanoyl-CoA + Nicotinamide adenine dinucleotide  (cytosol)
   Genes: WP_089402420.1 or WP_089404112.1 or WP_089406151.1

24. 3-hydroxyacyl-CoA dehydrogenase (3-oxohexanoyl-CoA), EC 1.1.1.35
   (S)-3-Hydroxyhexanoyl-CoA + Nicotinamide adenine dinucleotide => 3-Oxohexanoyl-CoA + H+ + Nicotinamide adenine dinucleotide - reduced  (cytosol)
   Genes: WP_089402636.1 or WP_089404112.1 or WP_089405823.1

25. Acetyl-CoA C-acyltransferase (hexanoyl-CoA) (r), EC 2.3.1.9
   Acetyl-CoA + Hexanoyl-CoA (n-C6:0CoA) <=> 3-Oxooctanoyl-CoA + Coenzyme A  (cytosol)
   Genes: WP_089404111.1 or WP_089404301.1 or WP_089404453.1

26. 3-hydroxyacyl-CoA dehydrogenase (3-oxooctanoyl-CoA), EC 1.1.1.35
   3-Oxooctanoyl-CoA + H+ + Nicotinamide adenine dinucleotide - reduced <=> (S)-3-Hydroxyoctanoyl-CoA + Nicotinamide adenine dinucleotide  (cytosol)
   Genes: WP_089402420.1 or WP_089404112.1 or WP_089406151.1

27. 3-hydroxyacyl-CoA dehydrogenase (3-oxooctanoyl-CoA), EC 1.1.1.35
   (S)-3-Hydroxyoctanoyl-CoA + Nicotinamide adenine dinucleotide => 3-Oxooctanoyl-CoA + H+ + Nicotinamide adenine dinucleotide - reduced  (cytosol)
   Genes: WP_089402636.1 or WP_089404112.1 or WP_089405823.1

28. Acetyl-CoA C-acyltransferase (octanoyl-CoA) (r), EC 2.3.1.9
   Acetyl-CoA + Octanoyl-CoA (n-C8:0CoA) <=> 3-Oxodecanoyl-CoA + Coenzyme A  (cytosol)
   Genes: WP_089404111.1 or WP_089404301.1 or WP_089404453.1

29. 3-hydroxyacyl-CoA dehydrogenase (3-oxodecanoyl-CoA), EC 1.1.1.35
   3-Oxodecanoyl-CoA + H+ + Nicotinamide adenine dinucleotide - reduced <=> (S)-3-Hydroxydecanoyl-CoA + Nicotinamide adenine dinucleotide  (cytosol)
   Genes: WP_089402420.1 or WP_089404112.1 or WP_089406151.1

30. 3-hydroxyacyl-CoA dehydratase (3-hydroxydecanoyl-CoA), EC 4.2.1.74
   (S)-3-Hydroxydecanoyl-CoA <=> Trans-Dec-2-enoyl-CoA + H2O  (cytosol)
   Genes: WP_089402439.1 or WP_089403272.1 or WP_089403726.1 or WP_089404112.1 or WP_089404703.1 or WP_089405643.1 or WP_089406190.1

31. Acyl-CoA dehydrogenase (decanoyl-CoA), EC 1.3.99.3
   Decanoyl-CoA (n-C10:0CoA) + Flavin adenine dinucleotide oxidized <=> Trans-Dec-2-enoyl-CoA + Flavin adenine dinucleotide reduced  (cytosol)
   Genes: WP_089401977.1 or WP_089402733.1 or WP_089404289.1 or WP_089404631.1 or WP_089404702.1 or WP_089405524.1 or WP_089406284.1

32. 3-hydroxyacyl-CoA dehydrogenase (3-oxodecanoyl-CoA), EC 1.1.1.35
   (S)-3-Hydroxydecanoyl-CoA + Nicotinamide adenine dinucleotide => 3-Oxodecanoyl-CoA + H+ + Nicotinamide adenine dinucleotide - reduced  (cytosol)
   Genes: WP_089402636.1 or WP_089404112.1 or WP_089405823.1

33. Acetyl-CoA C-acyltransferase (dodecanoyl-CoA) (r), EC 2.3.1.9
   Acetyl-CoA + Dodecanoyl-CoA (n-C12:0CoA) <=> 3-Oxotetradecanoyl-CoA + Coenzyme A  (cytosol)
   Genes: WP_089404111.1 or WP_089404301.1 or WP_089404453.1

34. 3-hydroxyacyl-CoA dehydrogenase (3-oxotetradecanoyl-CoA), EC 1.1.1.35
   3-Oxotetradecanoyl-CoA + H+ + Nicotinamide adenine dinucleotide - reduced <=> (S)-3-Hydroxytetradecanoyl-CoA + Nicotinamide adenine dinucleotide  (cytosol)
   Genes: WP_089402420.1 or WP_089404112.1 or WP_089406151.1

35. 3-hydroxyacyl-CoA dehydrogenase (3-oxotetradecanoyl-CoA), EC 1.1.1.35
   (S)-3-Hydroxytetradecanoyl-CoA + Nicotinamide adenine dinucleotide => 3-Oxotetradecanoyl-CoA + H+ + Nicotinamide adenine dinucleotide - reduced  (cytosol)
   Genes: WP_089402636.1 or WP_089404112.1 or WP_089405823.1

36. Acetyl-CoA C-acyltransferase (tetradecanoyl-CoA) (r), EC 2.3.1.9
   Acetyl-CoA + Tetradecanoyl-CoA (n-C14:0CoA) <=> 3-Oxohexadecanoyl-CoA + Coenzyme A  (cytosol)
   Genes: WP_089404111.1 or WP_089404301.1 or WP_089404453.1

37. 3-hydroxyacyl-CoA dehydrogenase (3-oxohexadecanoyl-CoA), EC 1.1.1.35
   3-Oxohexadecanoyl-CoA + H+ + Nicotinamide adenine dinucleotide - reduced <=> (S)-3-Hydroxyhexadecanoyl-CoA + Nicotinamide adenine dinucleotide  (cytosol)
   Genes: WP_089402420.1 or WP_089404112.1 or WP_089406151.1

38. 3-hydroxyacyl-CoA dehydrogenase (3-oxohexadecanoyl-CoA), EC 1.1.1.35
   (S)-3-Hydroxyhexadecanoyl-CoA + Nicotinamide adenine dinucleotide => 3-Oxohexadecanoyl-CoA + H+ + Nicotinamide adenine dinucleotide - reduced  (cytosol)
   Genes: WP_089402636.1 or WP_089404112.1 or WP_089405823.1

39. Acetyl-CoA acyltransferase (hexadecanoyl-CoA), (r)
   3-Oxooctadecanoyl-CoA + Coenzyme A <=> Acetyl-CoA + Palmitoyl-CoA (n-C16:0CoA)  (cytosol)
   Genes: WP_089404111.1 or WP_089404301.1 or WP_089404453.1

40. Acetyl-CoA carboxylase, EC 6.4.1.2
   Acetyl-CoA + ATP + Bicarbonate => ADP + H+ + Malonyl-CoA + Phosphate  (cytosol)
   Genes: (WP_089402208.1 and WP_089405111.1) or (WP_089405326.1 and WP_089405327.1 and WP_089405511.1)

41. Malonyl-CoA-ACP transacylase, EC 2.3.1.86
   Acyl carrier protein + Malonyl-CoA <=> Coenzyme A + Malonyl-[acyl-carrier protein]  (cytosol)
   Genes: WP_089403102.1 or WP_089405512.1 or (WP_089403103.1 and WP_089405512.1)

42. Fatty acid biosynthesis (n-C14:1)
   Acetoacetyl-ACP + 16 H+ + 5 Malonyl-[acyl-carrier protein] + 11 Nicotinamide adenine dinucleotide phosphate - reduced => 5 Acyl carrier protein + 5 CO2 + 6 H2O + 11 Nicotinamide adenine dinucleotide phosphate + Cis-tetradec-7-enoyl-[acyl-carrier protein] (n-C14:1)  (cytosol)

43. Acetyl-CoA ACP transacylase, EC 2.3.1.86
   Acyl carrier protein + Acetyl-CoA <=> Acetyl-ACP + Coenzyme A  (cytosol)
   Genes: WP_089403998.1 or WP_089405513.1 or (WP_089403103.1 and WP_089403626.1) or (WP_089403103.1 and WP_089403998.1)

44. Beta-ketoacyl-ACP synthase, EC 2.3.1.86
   Acetyl-ACP + H+ + Malonyl-[acyl-carrier protein] => Acyl carrier protein + Acetoacetyl-ACP + CO2  (cytosol)
   Genes: WP_089403998.1 or WP_089405513.1

45. Beta-ketoacyl-ACP synthase (2), EC 2.3.1.180
   Acetyl-CoA + H+ + Malonyl-[acyl-carrier protein] => Acetoacetyl-ACP + CO2 + Coenzyme A  (cytosol)
   Genes: WP_089403626.1 or WP_089403998.1 or WP_089405513.1

46. 3-hydroxy-myristoyl-ACP synthesis
   Dodecanoyl-ACP (n-C12:0ACP) + 2 H+ + Malonyl-[acyl-carrier protein] + Nicotinamide adenine dinucleotide phosphate - reduced => (R)-3-Hydroxytetradecanoyl-[acyl-carrier protein] + Acyl carrier protein + CO2 + Nicotinamide adenine dinucleotide phosphate  (cytosol)
   Genes: WP_089403615.1 and WP_089405513.1

47. Malonyl-ACP decarboxylase, EC 4.1.1.87
   H+ + Malonyl-[acyl-carrier protein] => Acetyl-ACP + CO2  (cytosol)
   Genes: WP_089403998.1 or WP_089405513.1

48. Acetyl-CoA C-acyltransferase (decanoyl-CoA) (r), EC 2.3.1.9
   3-Oxododecanoyl-CoA + Coenzyme A => Acetyl-CoA + Decanoyl-CoA (n-C10:0CoA)  (cytosol)
   Genes: WP_089404111.1 or WP_089404301.1 or WP_089404453.1

49. 3-hydroxyacyl-CoA dehydrogenase (3-oxododecanoyl-CoA), EC 1.1.1.35
   3-Oxododecanoyl-CoA + H+ + Nicotinamide adenine dinucleotide - reduced <=> (S)-3-Hydroxydodecanoyl-CoA + Nicotinamide adenine dinucleotide  (cytosol)
   Genes: WP_089402420.1 or WP_089404112.1 or WP_089406151.1

50. 3-hydroxyacyl-CoA dehydrogenase (3-oxododecanoyl-CoA), EC 1.1.1.35
   (S)-3-Hydroxydodecanoyl-CoA + Nicotinamide adenine dinucleotide => 3-Oxododecanoyl-CoA + H+ + Nicotinamide adenine dinucleotide - reduced  (cytosol)
   Genes: WP_089402636.1 or WP_089404112.1 or WP_089405823.1

51. 3-hydroxyacyl-CoA dehydrogenase (3-oxooctadecanoyl-CoA), peroxisomal, EC 1.1.1.35
   3-Oxooctadecanoyl-CoA + H+ + Nicotinamide adenine dinucleotide - reduced <=> (S)-3-Hydroxyoctadecanoyl-CoA + Nicotinamide adenine dinucleotide  (cytosol)
   Genes: WP_089402420.1 or WP_089404112.1 or WP_089406151.1

52. 3-hydroxyacyl-CoA dehydrogenase (3-oxooctadecanoyl-CoA), EC 1.1.1.35
   (S)-3-Hydroxyoctadecanoyl-CoA + Nicotinamide adenine dinucleotide => 3-Oxooctadecanoyl-CoA + H+ + Nicotinamide adenine dinucleotide - reduced  (cytosol)
   Genes: WP_089404112.1 or WP_089405823.1

Subsystem: Membrane Lipid Metabolism